Pyruvate metabolism in Pseudomonas chlororaphis
Subsystem of Pseudomonas_chlororaphis_subsp__chlororaphis_GP72_SEED_model (auz107/DS_Lab), a genome-scale metabolic model of Pseudomonas chlororaphis. It holds 9 reactions and 10 genes.
The model file names no subsystems; reactions are grouped by the subsystem or pathway that their identifiers have in BiGG, VMH, KEGG or MetaCyc, so a group may be only a fragment of its pathway.

1. S Lactoylglutathione methylglyoxal lyase isomerizing, EC 4.4.1.5
   (R)-S-Lactoylglutathione <-> GSH + 2-Oxopropanal  (cytosol_0)
   Genes: kb|g.24349.CDS.1686 or kb|g.24349.CDS.1851

2. L-Malate glyoxylate-lyase (CoA-acetylating), EC 2.3.3.9
   H2O + Glyoxalate + Acetyl-CoA -> L-Malate + H+ + CoA  (cytosol_0)
   Genes: kb|g.24349.CDS.3690

3. (S)-Malate:NADP+ oxidoreductase(oxaloacetate-decarboxylating), EC 4.1.1.3
   L-Malate + NADP -> Pyruvate + CO2 + NADPH  (cytosol_0)
   Genes: kb|g.24349.CDS.4586

4. Lactate ferricytochrome c 2 oxidoreductase, EC 1.1.2.5
   2 Cytochrome c3+ + D-Lactate <-> 2 H+ + Pyruvate + 2 Cytochrome c2+  (cytosol_0)
   Genes: kb|g.24349.CDS.1411

5. ATP:pyruvate,water phosphotransferase, EC 2.7.9.2
   ATP + Pyruvate + H2O -> H+ + AMP + Phosphate + Phosphoenolpyruvate  (cytosol_0)
   Genes: kb|g.24349.CDS.5924

6. Orthophosphate:oxaloacetate carboxyl-lyase (phosphorylating), EC 4.1.1.31
   2 H+ + Oxaloacetate + Phosphate <-> H2O + CO2 + Phosphoenolpyruvate  (cytosol_0)
   Genes: kb|g.24349.CDS.5683

7. Lactate NAD oxidoreductase, EC 1.1.1.28
   NAD + D-Lactate <-> H+ + Pyruvate + NADH  (cytosol_0)
   Genes: kb|g.24349.CDS.1411

8. (S)-Malate:(acceptor) oxidoreductase, EC 1.1.99.16
   L-Malate + FAD <-> Oxaloacetate + FADH2  (cytosol_0)
   Genes: kb|g.24349.CDS.3045 or kb|g.24349.CDS.153

9. S-(2-Hydroxyacyl)glutathione hydrolase, EC 3.1.2.6
   H2O + (R)-S-Lactoylglutathione -> H+ + GSH + D-Lactate  (cytosol_0)
   Genes: kb|g.24349.CDS.4386